Organism: Solanum tuberosum
Source: MapMan bin assignment (PLAZA 5.0)

Genes assigned to this bin (1):
- LOC102598896 (proteasome subunit beta type-2-B)

MapMan bin: Protein homeostasis > ubiquitin-proteasome system > 26S proteasome > 20S core particle > beta-type components > component beta type-4
Identifier: 19.2.5.1.2.4
Parent bin: Protein homeostasis > ubiquitin-proteasome system > 26S proteasome > 20S core particle > beta-type components
